A KEGG organism pathway
Organism: Nitratiruptor sp. SB155-2 (Prokaryotes > Bacteria > Campylobacterota > Nitratiruptor)
Projected from a reference pathway through KEGG orthologs, so not all of it need apply to this organism.

Reaction sequence 1:
1. UMP <=> UDP. ATP + UMP <=> ADP + UDP (R00158, EC 2.7.4.22). Catalysed by uridylate kinase: pyrH (NIS_0758).
2. UDP <=> UTP. ATP + UDP <=> ADP + UTP (R00156, EC 2.7.4.6). Catalysed by nucleoside-diphosphate kinase: ndk (NIS_0395).
3. UTP => CTP. ATP + UTP + Ammonia <=> ADP + Orthophosphate + CTP (R00571, EC 6.3.4.2). Catalysed by CTP synthase: pyrG (NIS_0156). Alternatively: ATP + UTP + L-Glutamine + H2O <=> ADP + Orthophosphate + CTP + L-Glutamate (R00573, EC 6.3.4.2). Catalysed by CTP synthase: pyrG.
4. CTP <=> CDP. ATP + CDP <=> ADP + CTP (R00570, EC 2.7.4.6). Catalysed by nucleoside-diphosphate kinase: ndk.

Reaction sequence 2:
1. ADP => dADP. dADP + Thioredoxin disulfide + H2O <=> Thioredoxin + ADP (R02017, EC 1.17.4.1). Catalysed by ribonucleoside-diphosphate reductase alpha chain: nrdA (NIS_0053); ribonucleoside-diphosphate reductase beta chain: NIS_0047.
2. dADP => dATP. ATP + dADP <=> ADP + dATP (R01137, EC 2.7.4.6). Catalysed by nucleoside-diphosphate kinase: ndk.
3. New starting compound: GDP => dGDP. dGDP + Thioredoxin disulfide + H2O <=> GDP + Thioredoxin (R02019, EC 1.17.4.1). Catalysed by ribonucleoside-diphosphate reductase alpha chain: nrdA; ribonucleoside-diphosphate reductase beta chain: NIS_0047.
4. dGDP => dGTP. ATP + dGDP <=> ADP + dGTP (R01857, EC 2.7.4.6). Catalysed by nucleoside-diphosphate kinase: ndk.
5. New starting compound: CDP => dCDP. dCDP + Thioredoxin disulfide + H2O <=> Thioredoxin + CDP (R02024, EC 1.17.4.1). Catalysed by ribonucleoside-diphosphate reductase alpha chain: nrdA; ribonucleoside-diphosphate reductase beta chain: NIS_0047.
6. dCDP <=> dCTP. ATP + dCDP <=> ADP + dCTP (R02326, EC 2.7.4.6). Catalysed by nucleoside-diphosphate kinase: ndk.
7. New starting compound: UDP => dUDP. dUDP + Thioredoxin disulfide + H2O <=> Thioredoxin + UDP (R02018, EC 1.17.4.1). Catalysed by ribonucleoside-diphosphate reductase alpha chain: nrdA; ribonucleoside-diphosphate reductase beta chain: NIS_0047.
8. dUDP <=> dUTP. ATP + dUDP <=> ADP + dUTP (R02331, EC 2.7.4.6). Catalysed by nucleoside-diphosphate kinase: ndk.

Reaction sequence 3:
1. L-Glutamine => Carbamoyl phosphate. 2 ATP + L-Glutamine + HCO3- + H2O <=> 2 ADP + Orthophosphate + L-Glutamate + Carbamoyl phosphate (R00575, EC 6.3.5.5). Catalysed by carbamoyl-phosphate synthase large subunit: NIS_0499, carB (NIS_0545); carbamoyl-phosphate synthase small subunit: carA (NIS_1623).
2. Carbamoyl phosphate => N-Carbamoyl-L-aspartate. Carbamoyl phosphate + L-Aspartate <=> Orthophosphate + N-Carbamoyl-L-aspartate (R01397, EC 2.1.3.2). Catalysed by aspartate carbamoyltransferase catalytic subunit: pyrB (NIS_0376).
3. N-Carbamoyl-L-aspartate <=> (S)-Dihydroorotate. (S)-Dihydroorotate + H2O <=> N-Carbamoyl-L-aspartate (R01993, EC 3.5.2.3). Catalysed by dihydroorotase: allB (NIS_1114), pyrC (NIS_1427).
4. (S)-Dihydroorotate <=> Orotate. (S)-Dihydroorotate + Quinone <=> Orotate + Hydroquinone (R01868, EC 1.3.5.2). Catalysed by dihydroorotate dehydrogenase: pyrD (NIS_0701).
5. Orotate + 5-Phospho-alpha-D-ribose 1-diphosphate <=> Orotidine 5'-phosphate. Orotidine 5'-phosphate + Diphosphate <=> Orotate + 5-Phospho-alpha-D-ribose 1-diphosphate (R01870, EC 2.4.2.10). Catalysed by orotate phosphoribosyltransferase: NIS_1844.
6. Orotidine 5'-phosphate => UMP. Orotidine 5'-phosphate <=> UMP + CO2 (R00965, EC 4.1.1.23). Catalysed by orotidine-5'-phosphate decarboxylase: pyrF (NIS_0516).

Reaction sequence 4 (genes listed for only part of it):
1. UDP => dUDP. Reaction R02018 (nrdA, NIS_0047), as in step 7 of reaction sequence 2.
2. dUDP <=> dUTP. Reaction R02331 (ndk), as in step 8 of reaction sequence 2.
3. dUTP => dUMP. Reaction R02100. No gene is listed for this step.
4. dUMP => dTMP. 5,10-Methylenetetrahydrofolate + dUMP + NADPH + H+ <=> Tetrahydrofolate + dTMP + NADP+ (R06613, EC 2.1.1.148). Catalysed by thymidylate synthase (FAD): NIS_1855.
5. dTMP => dTDP. ATP + dTMP <=> ADP + dTDP (R02094, EC 2.7.4.9). Catalysed by dTMP kinase: tmk (NIS_0819).
6. dTDP <=> dTTP. ATP + dTDP <=> ADP + dTTP (R02093, EC 2.7.4.6). Catalysed by nucleoside-diphosphate kinase: ndk.

Further reactions:
  Uracil => UMP. UMP + Diphosphate <=> Uracil + 5-Phospho-alpha-D-ribose 1-diphosphate (R00966, EC 2.4.2.9). Catalysed by uracil phosphoribosyltransferase: upp (NIS_1764).
  UMP => Uridine. UMP + H2O <=> Uridine + Orthophosphate (R00963, EC 3.1.3.5). Catalysed by 5'/3'-nucleotidase: surE (NIS_1318).
  dUMP => dUDP. ATP + dUMP <=> ADP + dUDP (R02098, EC 2.7.4.9). Catalysed by dTMP kinase: tmk.
  dUMP => Deoxyuridine. dUMP + H2O <=> Deoxyuridine + Orthophosphate (R02102, EC 3.1.3.5). Catalysed by 5'/3'-nucleotidase: surE.
  dTMP => Thymidine. dTMP + H2O <=> Thymidine + Orthophosphate (R01569, EC 3.1.3.5). Catalysed by 5'/3'-nucleotidase: surE.
  dTTP => dTMP. dTTP + H2O <=> dTMP + Diphosphate (R11323, EC 3.6.1.-). Catalysed by nucleoside triphosphate pyrophosphatase: NIS_1525.
  UTP => UMP. UTP + H2O <=> UMP + Diphosphate (R00662, EC 3.6.1.-). Catalysed by nucleoside triphosphate pyrophosphatase: NIS_1525.
  UTP => dUTP. dUTP + Thioredoxin disulfide + H2O <=> UTP + Thioredoxin (R02023, EC 1.17.4.2). Catalysed by ribonucleoside-triphosphate reductase (thioredoxin): NIS_0814.
  UTP => dUTP. UTP + Formate <=> dUTP + CO2 + H2O (R11635, EC 1.1.98.6). Catalysed by ribonucleoside-triphosphate reductase (formate): nrdD (NIS_1771).
  CTP => CMP. CTP + H2O <=> CMP + Diphosphate (R00515, EC 3.6.1.-). Catalysed by nucleoside triphosphate pyrophosphatase: NIS_1525.
  CMP => Cytidine. CMP + H2O <=> Cytidine + Orthophosphate (R00511, EC 3.1.3.5). Catalysed by 5'/3'-nucleotidase: surE.
  dCMP => Deoxycytidine. dCMP + H2O <=> Deoxycytidine + Orthophosphate (R01664, EC 3.1.3.5). Catalysed by 5'/3'-nucleotidase: surE.
  2'-Deoxy-5-hydroxymethylcytidine-5'-diphosphate => 2'-Deoxy-5-hydroxymethylcytidine-5'-triphosphate. 2'-Deoxy-5-hydroxymethylcytidine-5'-diphosphate + ATP <=> 2'-Deoxy-5-hydroxymethylcytidine-5'-triphosphate + ADP (R00139, EC 2.7.4.6). Catalysed by nucleoside-diphosphate kinase: ndk.
  dCTP => dUTP. dCTP + H2O <=> dUTP + Ammonia (R02325, EC 3.5.4.13). Catalysed by dCTP deaminase: dcd (NIS_1646).
  CTP => dCTP. dCTP + Thioredoxin disulfide + H2O <=> CTP + Thioredoxin (R02022, EC 1.17.4.2). Catalysed by ribonucleoside-triphosphate reductase (thioredoxin): NIS_0814.
  CTP => dCTP. CTP + Formate <=> dCTP + CO2 + H2O (R11636, EC 1.1.98.6). Catalysed by ribonucleoside-triphosphate reductase (formate): nrdD.
  2',3'-Cyclic UMP => 3'-UMP. 2',3'-Cyclic UMP + H2O <=> 3'-UMP (R03538, EC 3.1.4.16). Catalysed by 2',3'-cyclic-nucleotide 2'-phosphodiesterase: NIS_1459.
  3'-UMP => Uridine. 3'-UMP + H2O <=> Uridine + Orthophosphate (R01877, EC 3.1.3.6). Catalysed by 5'/3'-nucleotidase: surE.
  2',3'-Cyclic CMP => 3'-CMP. 2',3'-Cyclic CMP + H2O <=> 3'-CMP (R03929, EC 3.1.4.16). Catalysed by 2',3'-cyclic-nucleotide 2'-phosphodiesterase: NIS_1459.
  3'-CMP => Cytidine. 3'-CMP + H2O <=> Cytidine + Orthophosphate (R02370, EC 3.1.3.6). Catalysed by 5'/3'-nucleotidase: surE.

Compounds on the reference map, across all species:
UDP; DNA; RNA; CMP; CTP; L-Glutamine; UTP; Urea; beta-Alanine; UMP; Uracil; CDP; 5-Phospho-alpha-D-ribose 1-diphosphate; Carbamoyl phosphate; Thymine; Thymidine; 3-Oxopropanoate; dCMP; Orotate; Uridine; (S)-Dihydroorotate; dTDP; dTMP; dUMP; Cytosine; Malonate; 5,6-Dihydrouracil; N-Carbamoyl-L-aspartate; dCTP; dTTP; dUTP; Cytidine; Deoxyuridine; 2-Deoxy-D-ribose 1-phosphate; dCDP; Barbiturate; Deoxycytidine; 3',5'-Cyclic CMP; 3-Hydroxypropanoate; Orotidine 5'-phosphate; Pseudouridine 5'-phosphate; (R)-3-Amino-2-methylpropanoate; dUDP; 3'-UMP; Carbamate; Pseudouridine; Methylmalonate; 2',3'-Cyclic CMP; 2',3'-Cyclic UMP; 5-Methylcytosine; 3-Ureidopropionate; 5-Hydroxymethyldeoxycytidylate; 5-Methylbarbiturate; 3'-CMP; P1,P4-Bis(5'-uridyl) tetraphosphate; 2'-Deoxy-5-hydroxymethylcytidine-5'-diphosphate; 2'-Deoxy-5-hydroxymethylcytidine-5'-triphosphate; 3-Oxo-3-ureidopropanoate; (Z)-3-Ureidoacrylate peracid; (Z)-3-Peroxyaminoacrylate; Aminoacrylate; Ureidoacrylate; 3-Oxo-3-ureidoisobutyrate; (R)-5,6-Dihydrothymine; (R)-3-Ureidoisobutyrate; 3',5'-Cyclic UMP

This pathway is Pyrimidine metabolism - Nitratiruptor sp. SB155-2.
KEGG pathway nis00240
Class: Metabolism > Nucleotide metabolism

Modules complete in this genome:
  Pyrimidine ribonucleotide biosynthesis, UMP => UDP/UTP,CDP/CTP (M00052)
  Deoxyribonucleotide biosynthesis, ADP/GDP/CDP/UDP => dATP/dGTP/dCTP/dUTP (M00053)

Related pathways:
  Pentose phosphate pathway; Arginine biosynthesis; Alanine, aspartate and glutamate metabolism; Valine, leucine and isoleucine degradation; beta-Alanine metabolism
